RNA processing > mRNA silencing > miRNA pathway > pri-miRNA recruitment factor (STV1)
Utricularia gibba, MapMan bin assignment (PLAZA 5.0)

Identifier: 16.9.2.3
Parent bin: RNA processing > mRNA silencing > miRNA pathway

Genes assigned to this bin (3):
- unitig_26.g9149
- unitig_26.g9137
- unitig_749.g14207
